# Complement factor B (CFB, UniProt Q2KIU6)

Organism: Bos taurus
EC: 3.4.21.47

## Function
Factor B which is part of the alternate pathway of the complement system is cleaved by factor D into 2 fragments: Ba and Bb. Bb, a serine protease, then combines with complement factor 3b to generate the C3 or C5 convertase.

## Reactions it takes part in
Complement factor B => C3C5 convertase (1) + Complement factor B-a

## Regulation
Complement factor D activates (+) Complement factor B
[Water:Complement C3] activates (+) [Complement factor B:Complement C3:Water]
Complement factor B activates (+) [Complement factor B:Complement C3:Water]
Magnesium activates (+) [Complement factor B:Complement C3:Water]
[Complement factor B:Complement C3:Water] activates (+) [Complement factor B:Complement C3b]
[Complement factor B:Complement C3:Water] activates (+) Complement C3a
[Complement factor B:Complement C3b] activates (+) [Complement factor B-b:Complement C3b]